Organism: Mus musculus (translated from human by orthology)

Regulation collected from pathway and interaction resources:
1. Egr1 (Early growth response protein 1) induces transcription of [this gene product] [PAZAR, Pavlidis2021, DoRothEA confidence D; PMID 18556777]
2. Foxp3 (Forkhead box protein P3) regulates transcription of [this gene product] [HTRIdb; PMID 20554955]
3. Binding partners, no direction known: Ptn [HPRD, SPIKE; PMID 9507007, 16713569]

Target: Ncan
Identifier: A0A0R4IZX5